Pathway: Carbon fixation in photosynthetic organisms - Musicola paradisiaca
KEGG pathway dda00710
Organism: Musicola paradisiaca (Prokaryotes > Bacteria > Enterobacteria > Musicola)
Derived from the reference map by orthology, which does not show that the pathway is active here.
Class: Metabolism > Energy metabolism

CAM (Crassulacean acid metabolism), dark (module M00168, complete in this genome)
(1) Phosphoenolpyruvate + CO2 => Oxaloacetate. Orthophosphate + Oxaloacetate <=> H2O + Phosphoenolpyruvate + CO2 (R00345, EC 4.1.1.31). Catalysed by phosphoenolpyruvate carboxylase: Dd703_0190.
(2) Oxaloacetate => (S)-Malate. (S)-Malate + NAD+ <=> Oxaloacetate + NADH + H+ (R00342, EC 1.1.1.37). Catalysed by malate dehydrogenase: Dd703_3365.

Reductive pentose phosphate cycle (Calvin cycle) (module M00165, partly present)
(1) CO2 + D-Ribulose 1,5-bisphosphate => 3-Phospho-D-glycerate. Reaction R00024. No gene is listed for this step.
(2) 3-Phospho-D-glycerate => 3-Phospho-D-glyceroyl phosphate. ATP + 3-Phospho-D-glycerate <=> ADP + 3-Phospho-D-glyceroyl phosphate (R01512, EC 2.7.2.3). Catalysed by phosphoglycerate kinase: Dd703_0554.
(3) 3-Phospho-D-glyceroyl phosphate => D-Glyceraldehyde 3-phosphate. D-Glyceraldehyde 3-phosphate + Orthophosphate + NAD+ <=> 3-Phospho-D-glyceroyl phosphate + NADH + H+ (R01061, EC 1.2.1.12). Catalysed by glyceraldehyde 3-phosphate dehydrogenase (phosphorylating): Dd703_1843, Dd703_1973.
(4) D-Glyceraldehyde 3-phosphate <=> Glycerone phosphate (R01015, EC 5.3.1.1). Catalysed by triosephosphate isomerase (TIM): Dd703_3808.
(5) D-Glyceraldehyde 3-phosphate + Glycerone phosphate => D-Fructose 1,6-bisphosphate. D-Fructose 1,6-bisphosphate <=> Glycerone phosphate + D-Glyceraldehyde 3-phosphate (R01068, EC 4.1.2.13). Catalysed by fructose-bisphosphate aldolase, class II: Dd703_0555.
(6) D-Fructose 1,6-bisphosphate => D-Fructose 6-phosphate. D-Fructose 1,6-bisphosphate + H2O <=> D-Fructose 6-phosphate + Orthophosphate (R00762, EC 3.1.3.11). Catalysed by fructose-1,6-bisphosphatase II: Dd703_3804; fructose-1,6-bisphosphatase I: Dd703_0542.
(7) D-Fructose 6-phosphate + D-Glyceraldehyde 3-phosphate <=> D-Erythrose 4-phosphate + D-Xylulose 5-phosphate (R01067, EC 2.2.1.1). Catalysed by transketolase: Dd703_0552, Dd703_2148, Dd703_3528, Dd703_3529.
(8) D-Erythrose 4-phosphate + Glycerone phosphate => Sedoheptulose 1,7-bisphosphate. Sedoheptulose 1,7-bisphosphate <=> Glycerone phosphate + D-Erythrose 4-phosphate (R01829, EC 4.1.2.13). Catalysed by fructose-bisphosphate aldolase, class II: Dd703_0555.
(9) From the product of step 7: D-Erythrose 4-phosphate + D-Fructose 6-phosphate => Sedoheptulose 7-phosphate + D-Glyceraldehyde 3-phosphate. Sedoheptulose 7-phosphate + D-Glyceraldehyde 3-phosphate <=> D-Erythrose 4-phosphate + D-Fructose 6-phosphate (R08575, EC 2.2.1.2). Catalysed by transaldolase: Dd703_0576, Dd703_2149.
(10) From the product of step 8: Sedoheptulose 1,7-bisphosphate => Sedoheptulose 7-phosphate. Reaction R01845. No gene is listed for this step.
(11) Sedoheptulose 7-phosphate + D-Glyceraldehyde 3-phosphate <=> D-Ribose 5-phosphate + D-Xylulose 5-phosphate (R01641, EC 2.2.1.1). Catalysed by transketolase: Dd703_0552, Dd703_2148, Dd703_3528, Dd703_3529.
(12) D-Ribose 5-phosphate <=> D-Ribulose 5-phosphate (R01056, EC 5.3.1.6). Catalysed by ribose 5-phosphate isomerase A: Dd703_0560; ribose 5-phosphate isomerase B: Dd703_2150.
(13) From the product of step 11: D-Xylulose 5-phosphate => D-Ribulose 5-phosphate. D-Ribulose 5-phosphate <=> D-Xylulose 5-phosphate (R01529, EC 5.1.3.1). Catalysed by ribulose-phosphate 3-epimerase: Dd703_0342.
(14) D-Ribulose 5-phosphate => D-Ribulose 1,5-bisphosphate. ATP + D-Ribulose 5-phosphate <=> ADP + D-Ribulose 1,5-bisphosphate (R01523, EC 2.7.1.19). Catalysed by phosphoribulokinase: Dd703_0371.

Further reactions
Oxaloacetate => Phosphoenolpyruvate. ATP + Oxaloacetate <=> ADP + Phosphoenolpyruvate + CO2 (R00341, EC 4.1.1.49). Catalysed by phosphoenolpyruvate carboxykinase (ATP): Dd703_0326.
(S)-Malate <=> Pyruvate + CO2. (S)-Malate + NADP+ <=> Pyruvate + CO2 + NADPH + H+ (R00216, EC 1.1.1.40). Catalysed by malate dehydrogenase (oxaloacetate-decarboxylating)(NADP+): Dd703_3213.

Modules complete in this genome
CAM (Crassulacean acid metabolism), dark (M00168)
